Organism: Capsicum annuum
Source: MapMan bin assignment (PLAZA 5.0)

Genes assigned to this bin (1):
- CAN.G992.14

MapMan bin: Cytoskeleton organisation > microtubular network > microtubule Tubulin heterodimer formation > Augmin gamma-Tubulin Ring Complex recruiting complex > component AUG7
Identifier: 20.1.2.2.7
Parent bin: Cytoskeleton organisation > microtubular network > microtubule Tubulin heterodimer formation > Augmin gamma-Tubulin Ring Complex recruiting complex
